Phospholipid metabolism in Bhargavaea cecembensis DSE10

Class: Lipid metabolism. Proteins placed by automatic annotation (unreviewed entries).

Member: acyl phosphate:glycerol-3-phosphate acyltransferase (EC 2.3.1.275). Genes: plsY_3 (C772_01840, M7NX16), plsY_2 (C772_01263, M7NYJ0)
  an acyl phosphate + sn-glycerol 3-phosphate = a 1-acyl-sn-glycero-3-phosphate + phosphate [RHEA:34075]
Member: phosphate acyltransferase (EC 2.3.1.274). Genes: plsX (C772_00568, M7NJZ8)
  a fatty acyl-[ACP] + phosphate = an acyl phosphate + holo-[ACP] [RHEA:42292]
